Regulon: ORGLA02G0222200 targets
Species: Oryza glaberrima
Database: PlantRegMap
Method: promoter motif matches that lie in conserved elements or pass the FunTFBS conservation filter

Targets with a functional binding site (FunTFBS) (67):
EPlOGLG00000001774, EPlOGLG00000005315, EPlOGLG00000005638, EPlOGLG00000007663, EPlOGLG00000008781, EPlOGLG00000010145, EPlOGLG00000013000, EPlOGLG00000013074, EPlOGLG00000014663, EPlOGLG00000016596, EPlOGLG00000017284, EPlOGLG00000017778, EPlOGLG00000020398, EPlOGLG00000020443, EPlOGLG00000020899, EPlOGLG00000021129, EPlOGLG00000021182, EPlOGLG00000022665, EPlOGLG00000023157, EPlOGLG00000024792, EPlOGLG00000026656, EPlOGLG00000027097, EPlOGLG00000027277, EPlOGLG00000027702, EPlOGLG00000028060,
EPlOGLG00000028471, EPlOGLG00000030401, EPlOGLG00000030440, EPlOGLG00000030551, EPlOGLG00000030886, EPlOGLG00000033969, EPlOGLG00000036055, EPlOGLG00000036084, EPlOGLG00000036310, EPlOGLG00000036678, EPlOGLG00000039829, EPlOGLG00000040767, ORGLA01G0019000, ORGLA01G0123100, ORGLA01G0239100, ORGLA01G0272600, ORGLA02G0301000, ORGLA04G0136500, ORGLA04G0169500, ORGLA04G0259400, ORGLA05G0134700, ORGLA05G0167400, ORGLA05G0246900, ORGLA06G0034800, ORGLA06G0096200,
ORGLA06G0123200, ORGLA06G0159600, ORGLA06G0196000, ORGLA08G0058400, ORGLA08G0100700, ORGLA08G0109500, ORGLA08G0119000, ORGLA08G0193500, ORGLA08G0232200, ORGLA09G0047900, ORGLA09G0162200, ORGLA10G0020800, ORGLA10G0032500, ORGLA11G0035900, ORGLA12G0064600, ORGLA12G0072300, ORGLA12G0161300

Targets with a motif in a conserved element (142):
EPlOGLG00000001503, EPlOGLG00000001698, EPlOGLG00000001939, EPlOGLG00000002408, EPlOGLG00000002814, EPlOGLG00000004750, EPlOGLG00000005231, EPlOGLG00000006523, EPlOGLG00000006847, EPlOGLG00000007563, EPlOGLG00000007593, EPlOGLG00000007602, EPlOGLG00000008922, EPlOGLG00000008983, EPlOGLG00000009089, EPlOGLG00000009909, EPlOGLG00000010297, EPlOGLG00000010333, EPlOGLG00000011209, EPlOGLG00000011479, EPlOGLG00000011870, EPlOGLG00000011894, EPlOGLG00000012045, EPlOGLG00000013040, EPlOGLG00000013185,
EPlOGLG00000013319, EPlOGLG00000013743, EPlOGLG00000015369, EPlOGLG00000015440, EPlOGLG00000015457, EPlOGLG00000015481, EPlOGLG00000015514, EPlOGLG00000015804, EPlOGLG00000016730, EPlOGLG00000016749, EPlOGLG00000016885, EPlOGLG00000017044, EPlOGLG00000017322, EPlOGLG00000017388, EPlOGLG00000017532, EPlOGLG00000017719, EPlOGLG00000017791, EPlOGLG00000019314, EPlOGLG00000019424, EPlOGLG00000019643, EPlOGLG00000019767, EPlOGLG00000020416, EPlOGLG00000020571, EPlOGLG00000021370, EPlOGLG00000021758,
EPlOGLG00000022233, EPlOGLG00000022373, EPlOGLG00000022388, EPlOGLG00000022897, EPlOGLG00000023039, EPlOGLG00000023119, EPlOGLG00000023238, EPlOGLG00000023451, EPlOGLG00000023777, EPlOGLG00000024113, EPlOGLG00000024981, EPlOGLG00000026502, EPlOGLG00000028250, EPlOGLG00000028741, EPlOGLG00000028990, EPlOGLG00000029154, EPlOGLG00000029543, EPlOGLG00000029644, EPlOGLG00000030134, EPlOGLG00000030421, EPlOGLG00000030977, EPlOGLG00000031159, EPlOGLG00000032194, EPlOGLG00000032346, EPlOGLG00000032794,
EPlOGLG00000033628, EPlOGLG00000035261, EPlOGLG00000035581, EPlOGLG00000036605, EPlOGLG00000037521, EPlOGLG00000037674, EPlOGLG00000037983, EPlOGLG00000038664, EPlOGLG00000039214, EPlOGLG00000039359, EPlOGLG00000040743, EPlOGLG00000040897, EPlOGLG00000041070, ndhD, ORGLA01G0035000, ORGLA01G0080600, ORGLA01G0099000, ORGLA01G0131400, ORGLA01G0155400, ORGLA01G0252400, ORGLA01G0345100, ORGLA01G0356900, ORGLA02G0099800, ORGLA02G0123100, ORGLA02G0138600,
ORGLA02G0199800, ORGLA02G0316700, ORGLA03G0040900, ORGLA03G0182700, ORGLA03G0221700, ORGLA03G0302800, ORGLA03G0315800, ORGLA03G0329500, ORGLA03G0347100, ORGLA03G0388600, ORGLA04G0025100, ORGLA04G0117600, ORGLA04G0120300, ORGLA04G0218900, ORGLA05G0055500, ORGLA05G0138500, ORGLA05G0235800, ORGLA06G0136400, ORGLA06G0163500, ORGLA06G0246700, ORGLA07G0026500, ORGLA07G0115400, ORGLA07G0115800, ORGLA07G0124700, ORGLA07G0184400,
ORGLA07G0215800, ORGLA08G0006200, ORGLA08G0012600, ORGLA08G0019000, ORGLA08G0104900, ORGLA08G0163300, ORGLA08G0189300, ORGLA08G0215700, ORGLA09G0024500, ORGLA09G0046600, ORGLA11G0035300, ORGLA11G0035400, ORGLA11G0036400, ORGLA11G0080700, ORGLA11G0101000, ORGLA12G0060200, rps3
